Organism: Pseudocercospora musae. Proteins placed by automatic annotation (unreviewed entries).

Sub-pathway: GMP from XMP (L-Gln route)
Step 1 of 1: GMP synthase (glutamine-hydrolyzing) (EC 6.3.5.2). Genes: AC579_6898 (A0A139IGF1)
  XMP + L-glutamine + ATP + H2O = GMP + L-glutamate + AMP + diphosphate + 2 H(+) [RHEA:11680]

Pathway: GMP biosynthesis (purine metabolism) in Pseudocercospora musae.
